Lipoprotein biosynthesis (signal peptide cleavage) in Geodermatophilus aquaeductus

Class: Protein modification. Proteins placed by automatic annotation (unreviewed entries).

Other members. Genes: lspA (SAMN06273567_103218, A0A521DHL8), lspA (SAMN06273567_10722, A0A521F4V4)
